Target: PRR23D1
Organism: Homo sapiens
Evidence: text mining, prediction, high-throughput screens or automatic expansion of pathway diagrams; not curated as such by hand
Identifier: E9PI22
Protein name: Proline-rich protein 23D1

Text-mined or predicted regulation:
1. Transcription factors without a cited paper, each regulates transcription of PRR23D1: FOXP1 [PAZAR, DoRothEA confidence D]